Amino sugar and nucleotide sugar metabolism - Veillonella atypica
KEGG pathway vat00520
Organism: Veillonella atypica (Prokaryotes > Bacteria > other Bacillota > Veillonella)
Derived from the reference map by orthology, which does not show that the pathway is active here.
Class: Metabolism > Glycan biosynthesis and metabolism

## UDP-MurNAc biosynthesis, Fru-6P => UDP-MurNAc (module M00995, complete in this genome)
Step 1: D-Fructose 6-phosphate => D-Glucosamine 6-phosphate. L-Glutamine + D-Fructose 6-phosphate <=> L-Glutamate + D-Glucosamine 6-phosphate (R00768, EC 2.6.1.16). Catalysed by glutamine---fructose-6-phosphate transaminase (isomerizing): B7L28_01650.
Step 2: D-Glucosamine 6-phosphate <=> alpha-D-Glucosamine 1-phosphate. alpha-D-Glucosamine 1-phosphate <=> D-Glucosamine 6-phosphate (R02060, EC 5.4.2.10). Catalysed by phosphoglucosamine mutase: B7L28_01640.
Step 3: alpha-D-Glucosamine 1-phosphate => N-Acetyl-alpha-D-glucosamine 1-phosphate. Acetyl-CoA + alpha-D-Glucosamine 1-phosphate <=> CoA + N-Acetyl-alpha-D-glucosamine 1-phosphate (R05332, EC 2.3.1.157). Catalysed by bifunctional UDP-N-acetylglucosamine pyrophosphorylase / glucosamine-1-phosphate N-acetyltransferase: B7L28_02920.
Step 4: N-Acetyl-alpha-D-glucosamine 1-phosphate => UDP-N-acetyl-alpha-D-glucosamine. UTP + N-Acetyl-alpha-D-glucosamine 1-phosphate <=> Diphosphate + UDP-N-acetyl-alpha-D-glucosamine (R00416, EC 2.7.7.23). Catalysed by bifunctional UDP-N-acetylglucosamine pyrophosphorylase / glucosamine-1-phosphate N-acetyltransferase: B7L28_02920.
Step 5: UDP-N-acetyl-alpha-D-glucosamine => UDP-N-acetyl-3-(1-carboxyvinyl)-D-glucosamine. Phosphoenolpyruvate + UDP-N-acetyl-alpha-D-glucosamine <=> UDP-N-acetyl-3-(1-carboxyvinyl)-D-glucosamine + Orthophosphate (R00660, EC 2.5.1.7). Catalysed by UDP-N-acetylglucosamine 1-carboxyvinyltransferase: B7L28_02680.
Step 6: UDP-N-acetyl-3-(1-carboxyvinyl)-D-glucosamine => UDP-N-acetylmuramate. UDP-N-acetylmuramate + NAD+ <=> UDP-N-acetyl-3-(1-carboxyvinyl)-D-glucosamine + NADH + H+ (R03191, EC 1.3.1.98). Catalysed by UDP-N-acetylmuramate dehydrogenase: B7L28_06710. Alternatively: UDP-N-acetylmuramate + NADP+ <=> UDP-N-acetyl-3-(1-carboxyvinyl)-D-glucosamine + NADPH + H+ (R03192, EC 1.3.1.98). Catalysed by UDP-N-acetylmuramate dehydrogenase: B7L28_06710.

## UDP-GlcA/GalA biosynthesis, UDP-Glc => UDP-GlcA => UDP-GalA (module M00999, complete in this genome)
Step 1: UDP-glucose => UDP-glucuronate. UDP-glucose + H2O + 2 NAD+ <=> UDP-glucuronate + 2 NADH + 2 H+ (R00286, EC 1.1.1.22). Catalysed by UDPglucose 6-dehydrogenase: B7L28_03285.
Step 2: UDP-glucuronate <=> UDP-D-galacturonate (R01385, EC 5.1.3.6). Catalysed by UDP-glucuronate 4-epimerase: B7L28_03280.

## UDP-Glc biosynthesis, Glc => UDP-Glc (module M00549, partly present)
Step 1: alpha-D-Glucose => alpha-D-Glucose 6-phosphate. Reaction R01786 or R02189. No gene is listed for this step.
Step 2: alpha-D-Glucose 6-phosphate <=> D-Glucose 1-phosphate. D-Glucose 1-phosphate <=> alpha-D-Glucose 6-phosphate (R00959, EC 5.4.2.2). Catalysed by phosphoglucomutase: B7L28_07890.
Step 3: D-Glucose 1-phosphate <=> UDP-glucose. UTP + D-Glucose 1-phosphate <=> Diphosphate + UDP-glucose (R00289, EC 2.7.7.9). Catalysed by UTP--glucose-1-phosphate uridylyltransferase: B7L28_03125.

## Further reactions
  UDP-glucose <=> UDP-alpha-D-galactose (R00291, EC 5.1.3.2). Catalysed by UDP-glucose 4-epimerase: B7L28_03155.
  UDP-N-acetyl-alpha-D-glucosamine <=> UDP-N-acetyl-D-mannosamine (R00420, EC 5.1.3.14). Catalysed by UDP-N-acetylglucosamine 2-epimerase (non-hydrolysing): B7L28_07870.
  Chitobiose => N-Acetyl-D-glucosamine. Chitobiose + H2O <=> 2 N-Acetyl-D-glucosamine (R00022, EC 3.2.1.52). Catalysed by beta-N-acetylhexosaminidase: B7L28_00400, B7L28_09110.
  alpha-D-Glucose 6-phosphate <=> beta-D-Fructose 6-phosphate (R02740, EC 5.3.1.9). Catalysed by glucose-6-phosphate isomerase: B7L28_03165.
  alpha-D-Glucose 6-phosphate <=> D-Fructose 6-phosphate (R13199, EC 5.3.1.9). Catalysed by glucose-6-phosphate isomerase: B7L28_03165.

## Modules complete in this genome
  UDP-GlcNAc biosynthesis, prokaryotes, Fru-6P => UDP-GlcNAc (M00909)
  UDP-MurNAc biosynthesis, Fru-6P => UDP-MurNAc (M00995)
  UDP-GlcA/GalA biosynthesis, UDP-Glc => UDP-GlcA => UDP-GalA (M00999)
